Selenocompound metabolism - Arthrobacter gengyunqii
KEGG pathway ageg00450
Organism: Arthrobacter gengyunqii (Prokaryotes > Bacteria > Actinomycetota > Arthrobacter)
Derived from the reference map by orthology, which does not show that the pathway is active here.
Class: Metabolism > Metabolism of other amino acids

Reactions
* L-Selenocysteine => L-Alanine + Hydrogen selenide. L-Selenocysteine + Reduced acceptor <=> Hydrogen selenide + L-Alanine + Acceptor (R03599, EC 4.4.1.16). Catalysed by cysteine desulfurase / selenocysteine lyase: MUG94_04945.
* L-Selenocysteine => L-Selenocystathionine. O-Phosphorylhomoserine + L-Selenocysteine <=> L-Selenocystathionine + Orthophosphate (R04944, EC 2.5.1.48). Catalysed by cystathionine gamma-synthase: MUG94_02045, MUG94_14090.
* L-Selenocystathionine => Selenohomocysteine. L-Selenocystathionine + H2O <=> Selenohomocysteine + Ammonia + Pyruvate (R04941, EC 4.4.1.13). Catalysed by cysteine-S-conjugate beta-lyase: MUG94_13515.
* Selenohomocysteine => L-Selenomethionine. Selenohomocysteine + 5-Methyltetrahydropteroyltri-L-glutamate <=> L-Selenomethionine + Tetrahydropteroyltri-L-glutamate (R09365, EC 2.1.1.14). Catalysed by 5-methyltetrahydropteroyltriglutamate--homocysteine methyltransferase: MUG94_08320.
* L-Selenomethionine => Selenomethionyl-tRNA(Met). ATP + L-Selenomethionine + tRNA(Met) <=> AMP + Diphosphate + Selenomethionyl-tRNA(Met) (R04773, EC 6.1.1.10). Catalysed by methionyl-tRNA synthetase: metG (MUG94_11620).
* L-Selenocysteine => L-Selenocystathionine. O-Succinyl-L-homoserine + L-Selenocysteine <=> L-Selenocystathionine + Succinate (R04946, EC 2.5.1.48). Catalysed by cystathionine gamma-synthase: MUG94_02045, MUG94_14090.
* Selenate => Selenite. Selenite + H2O + Ferricytochrome c <=> Selenate + Ferrocytochrome c (R07229, EC 1.97.1.9). Catalysed by putative selenate reductase molybdopterin-binding subunit: MUG94_16320.
* Selenite => Hydrogen selenide. Hydrogen selenide + 3 NADP+ + 3 H2O <=> Selenite + 3 NADPH + 5 H+ (R03596, EC 1.8.1.9). Catalysed by thioredoxin reductase (NADPH): trxB (MUG94_16065), trxB (MUG94_17090).
* Methylselenic acid => Methaneselenol. 2 NADPH + 2 H+ + Methylselenic acid <=> 2 NADP+ + 2 H2O + Methaneselenol (R09372, EC 1.8.1.9). Catalysed by thioredoxin reductase (NADPH): trxB.
